Aminoacyl-tRNA biosynthesis - Fluviispira sanaruensis
KEGG pathway sbf00970
Organism: Fluviispira sanaruensis (Prokaryotes > Bacteria > Bdellovibrionota > Fluviispira)
Derived from the reference map by orthology, which does not show that the pathway is active here.
Class: Genetic Information Processing > Translation

## Reactions
- L-Asparaginyl-tRNA(Asn) => L-Aspartyl-tRNA(Asn). L-Asparaginyl-tRNA(Asn) + L-Glutamate + Orthophosphate + ADP <=> L-Aspartyl-tRNA(Asn) + L-Glutamine + ATP + H2O (R04212, EC 6.3.5.6). Catalysed by aspartyl-tRNA(Asn)/glutamyl-tRNA(Gln) amidotransferase subunit A: gatA (JCM31447_09730); aspartyl-tRNA(Asn)/glutamyl-tRNA(Gln) amidotransferase subunit B: JCM31447_09740; aspartyl-tRNA(Asn)/glutamyl-tRNA(Gln) amidotransferase subunit C: JCM31447_09720.
- Glutaminyl-tRNA => L-Glutamyl-tRNA(Gln). Glutaminyl-tRNA + L-Glutamate + Orthophosphate + ADP <=> L-Glutamyl-tRNA(Gln) + L-Glutamine + ATP + H2O (R03905, EC 6.3.5.7). Catalysed by aspartyl-tRNA(Asn)/glutamyl-tRNA(Gln) amidotransferase subunit A: gatA; aspartyl-tRNA(Asn)/glutamyl-tRNA(Gln) amidotransferase subunit B: JCM31447_09740; aspartyl-tRNA(Asn)/glutamyl-tRNA(Gln) amidotransferase subunit C: JCM31447_09720.
- L-Glutamate => L-Glutamyl-tRNA(Glu). tRNA(Glu) + L-Glutamate + ATP <=> L-Glutamyl-tRNA(Glu) + Diphosphate + AMP (R05578, EC 6.1.1.17). Catalysed by glutamyl-tRNA synthetase: JCM31447_17040.

## Other genes on the map
- JCM31447_03410: tRNA-Ala [K14218]
- JCM31447_04260: tRNA-Ala [K14218]
- JCM31447_00380: tRNA-Arg [K14219]
- JCM31447_01810: tRNA-Arg [K14219]
- JCM31447_02470: tRNA-Arg [K14219]
- JCM31447_21750: tRNA-Arg [K14219]
- JCM31447_25780: tRNA-Asn [K14220]
- JCM31447_26380: tRNA-Asp [K14221]
- JCM31447_26390: tRNA-Asp [K14221]
- JCM31447_07040: tRNA-Cys [K14222]
- JCM31447_02340: tRNA-Gln [K14223]
- JCM31447_11910: tRNA-Gln [K14223]
- JCM31447_02090: tRNA-Glu [K14224]
- JCM31447_310600: tRNA-Glu [K14224]
- JCM31447_02260: tRNA-Gly [K14225]
- JCM31447_27160: tRNA-Gly [K14225]
- JCM31447_30540: tRNA-His [K14226]
- JCM31447_29100: tRNA-Ile [K14227]
- JCM31447_00210: tRNA-Leu [K14228]
- JCM31447_05280: tRNA-Leu [K14228]
- JCM31447_05740: tRNA-Leu [K14228]
- JCM31447_22900: tRNA-Leu [K14228]
- JCM31447_28570: tRNA-Leu [K14228]
- JCM31447_29070: tRNA-Lys [K14229]
- JCM31447_30810: tRNA-Lys [K14229]
- JCM31447_02850: tRNA-Met [K14230]
- JCM31447_04240: tRNA-Met [K14230]
- JCM31447_22260: tRNA-Met [K14230]
- JCM31447_19260: tRNA-Phe [K14231]
- JCM31447_22660: tRNA-Pro [K14232]
- JCM31447_22670: tRNA-Pro [K14232]
- JCM31447_29040: tRNA-Pro [K14232]
- JCM31447_00390: tRNA-Ser [K14233]
- JCM31447_03970: tRNA-Ser [K14233]
- JCM31447_11340: tRNA-Ser [K14233]
- JCM31447_30770: tRNA-Ser [K14233]
- JCM31447_27150: tRNA-Thr [K14234]
- JCM31447_27180: tRNA-Thr [K14234]
- JCM31447_05860: tRNA-Trp [K14235]
- JCM31447_27170: tRNA-Tyr [K14236]
- JCM31447_03810: tRNA-Val [K14237]
- JCM31447_03820: tRNA-Val [K14237]
- JCM31447_22280: tRNA-Val [K14237]
